One subsystem of AGORA2 Geobacillus stearothermophilus ATCC 7953, a genome-scale metabolic model of Geobacillus stearothermophilus ATCC 7953, version 2.01: 9 reactions and 10 genes.
Reactions are grouped by the subsystem they have in other AGORA2 strains.

1. Erythrose 4-phosphate dehydrogenase, EC 1.2.1.72
   D-Erythrose 4-phosphate + H2O + NAD+ ⇌ 4-Phospho-D-erythronate + 2 H+ + NADH  (cytoplasm)
   Genes: g.241233.CDS.1609

2. Pyridoxine biosynthesis glutamine amidotransferase, EC 2.4.2.-
   Glyceraldehyde 3-phosphate + L-glutamine + D-ribulose 5-phosphate(2-) → L-glutamate + 3 H2O + H+ + phosphate + Pyridoxal 5-phosphate  (cytoplasm)
   Genes: g.241233.CDS.517 or g.241233.CDS.351

3. O-Phospho-4-hydroxy-L-threonine:2-oxoglutarate aminotransferase, EC 2.6.1.52
   L-glutamate + 2-Oxo-3-hydroxy-4-phosphobutanoate ⇌ 2-Oxoglutarate + O-Phospho-4-hydroxy-L-threonine  (cytoplasm)
   Genes: g.241233.CDS.438

4. 4-Hydroxy-L-threonine synthase, EC 4.2.3.1
   H2O + O-Phospho-4-hydroxy-L-threonine → 4-Hydroxy-L-threonine + phosphate  (cytoplasm)
   Genes: g.241233.CDS.771 or g.241233.CDS.2697

5. Pyridoxamine Kinase, EC 2.7.1.35
   ATP + Pyridoxamine → ADP + H+ + Pyridoxamine 5-phosphate  (cytoplasm)
   Genes: g.241233.CDS.2472

6. Pyridoxamine 5-Phosphate Oxidase, EC 1.4.3.5
   H2O + O2 + Pyridoxamine 5-phosphate → Hydrogen peroxide + Ammonium + Pyridoxal 5-phosphate  (cytoplasm)
   Genes: g.241233.CDS.880 or g.241233.CDS.607 or g.241233.CDS.92

7. Pyridoxal Kinase, EC 2.7.1.35
   ATP + Pyridoxal → ADP + H+ + Pyridoxal 5-phosphate  (cytoplasm)
   Genes: g.241233.CDS.2472

8. Pyridoxine Kinase, EC 2.7.1.35
   ATP + Pyridoxine → ADP + H+ + Pyridoxine 5-phosphate  (cytoplasm)
   Genes: g.241233.CDS.2472

9. Pyridoxine 5-Phosphate Oxidase, EC 1.4.3.5
   O2 + Pyridoxine 5-phosphate → Hydrogen peroxide + Pyridoxal 5-phosphate  (cytoplasm)
   Genes: g.241233.CDS.607 or g.241233.CDS.92 or g.241233.CDS.880

Genes: g.241233.CDS.771, g.241233.CDS.2697, g.241233.CDS.1609, g.241233.CDS.438, g.241233.CDS.607, g.241233.CDS.92, g.241233.CDS.880, g.241233.CDS.517, g.241233.CDS.351, g.241233.CDS.2472

Subsystem: Vitamin B6 metabolism